# Glycerophospholipid metabolism - Bartonella vinsonii subsp. berkhoffii
KEGG pathway bvn00564
Organism: Bartonella vinsonii subsp. berkhoffii (Prokaryotes > Bacteria > Alphaproteobacteria > Bartonella)
The steps and any description are KEGG's general ones. This genome's genes are matched to them by orthology.
Class: Metabolism > Lipid metabolism

Phosphatidylethanolamine (PE) biosynthesis, PA => PS => PE (module M00093, complete in this genome)
Step 1: Phosphatidate => CDP-diacylglycerol. CTP + Phosphatidate <=> Diphosphate + CDP-diacylglycerol (R01799, EC 2.7.7.41). Catalysed by phosphatidate cytidylyltransferase: cdsA1 (BVwin_03780).
Step 2: CDP-diacylglycerol => Phosphatidylserine. CDP-diacylglycerol + L-Serine <=> CMP + Phosphatidylserine (R01800, EC 2.7.8.8). Catalysed by CDP-diacylglycerol---serine O-phosphatidyltransferase: pssA (BVwin_04600).
Step 3: Phosphatidylserine => Phosphatidylethanolamine. Phosphatidylserine <=> Phosphatidylethanolamine + CO2 (R02055, EC 4.1.1.65). Catalysed by phosphatidylserine decarboxylase: psdA (BVwin_04590).

Further reactions
  sn-Glycero-3-phosphocholine => sn-Glycerol 3-phosphate + Choline. sn-Glycero-3-phosphocholine + H2O <=> Choline + sn-Glycerol 3-phosphate (R01030, EC 3.1.4.46). Catalysed by glycerophosphoryl diester phosphodiesterase: glpQ (BVwin_01630).
  sn-Glycerol 3-phosphate <=> Glycerone phosphate. sn-Glycerol 3-phosphate + NAD+ <=> Glycerone phosphate + NADH + H+ (R00842, EC 1.1.1.94). Catalysed by glycerol-3-phosphate dehydrogenase (NAD(P)+): gpsA (BVwin_01140).
  1-Acyl-sn-glycerol 3-phosphate => Phosphatidate. Phosphatidate + CoA <=> 1-Acyl-sn-glycerol 3-phosphate + Acyl-CoA (R02241, EC 2.3.1.51). Catalysed by 1-acyl-sn-glycerol-3-phosphate acyltransferase: plsC (BVwin_14880).
  sn-Glycerol 3-phosphate <=> Glycerone phosphate. sn-Glycerol 3-phosphate + NADP+ <=> Glycerone phosphate + NADPH + H+ (R00844, EC 1.1.1.94). Catalysed by glycerol-3-phosphate dehydrogenase (NAD(P)+): gpsA.
  sn-Glycerol 3-phosphate <=> Glycerone phosphate. sn-Glycerol 3-phosphate + FAD <=> Glycerone phosphate + FADH2 (R00848, EC 1.1.5.3). Catalysed by glycerol-3-phosphate dehydrogenase: glpD (BVwin_06740).
  sn-Glycerol 3-phosphate => 1-Acyl-sn-glycerol 3-phosphate. Acyl phosphate + sn-Glycerol 3-phosphate <=> 1-Acyl-sn-glycerol 3-phosphate + Orthophosphate (R12241, EC 2.3.1.275). Catalysed by acyl phosphate:glycerol-3-phosphate acyltransferase: BVwin_06840.
  sn-Glycero-3-phosphoethanolamine => Ethanolamine + sn-Glycerol 3-phosphate. sn-Glycero-3-phosphoethanolamine + H2O <=> Ethanolamine + sn-Glycerol 3-phosphate (R01470, EC 3.1.4.46). Catalysed by glycerophosphoryl diester phosphodiesterase: glpQ.
  CDP-diacylglycerol => Phosphatidylglycerophosphate. CDP-diacylglycerol + sn-Glycerol 3-phosphate <=> CMP + Phosphatidylglycerophosphate (R01801, EC 2.7.8.5). Catalysed by CDP-diacylglycerol---glycerol-3-phosphate 3-phosphatidyltransferase: pgsA (BVwin_04930).
  Phosphatidylglycerol => Cardiolipin. Phosphatidylglycerol + Phosphatidylethanolamine <=> Cardiolipin + Ethanolamine (R11062, EC 2.7.8.-). Catalysed by cardiolipin synthase C: family.
  CDP-diacylglycerol => Phosphatidylcholine. CDP-diacylglycerol + Choline <=> CMP + Phosphatidylcholine (R05794, EC 2.7.8.24). Catalysed by phosphatidylcholine synthase: pcs (BVwin_07600).

Other genes on the map
  pldB (BVwin_08390): lysophospholipase L2 [K01048; EC 3.1.1.5]
  BVwin_01590: phospholipase

Modules complete in this genome
  Phosphatidylethanolamine (PE) biosynthesis, PA => PS => PE (M00093)
